Organism: Microbacterium pygmaeum. Proteins placed by automatic annotation (unreviewed entries).

Sub-pathway: UDP-N-acetyl-alpha-D-glucosamine from N-acetyl-alpha-D-glucosamine 1-phosphate
Step 1 of 1: UDP-N-acetylglucosamine diphosphorylase (EC 2.7.7.23); glucosamine-1-phosphate N-acetyltransferase (EC 2.3.1.157). Genes: glmU (SAMN04489810_1921, A0A1G7Z2Y3)
  N-acetyl-alpha-D-glucosamine 1-phosphate + UTP + H(+) = UDP-N-acetyl-alpha-D-glucosamine + diphosphate [RHEA:13509]
  alpha-D-glucosamine 1-phosphate + acetyl-CoA = N-acetyl-alpha-D-glucosamine 1-phosphate + CoA + H(+) [RHEA:13725]

Pathway: UDP-N-acetyl-alpha-D-glucosamine biosynthesis (nucleotide-sugar biosynthesis) in Microbacterium pygmaeum.
